One subsystem of EMBL GEMs Herpetosiphon geysericola DSM 7119, a genome-scale metabolic model of Herpetosiphon geysericola DSM 7119: 5 reactions and 3 genes.
The model file names no subsystems; reactions are grouped by the subsystem or pathway that their identifiers have in BiGG, VMH, KEGG or MetaCyc, so a group may be only a fragment of its pathway.

1. Glucan hydrolysis by beta-1,4- and beta-1,3 glucosidase
   3 H2O + Beta-1,3/1,4-glucan (Barley, n=4, Glc beta1->3,4 Glc) → 4 D-Glucose  (cytosol)
   Genes: WP_054532557.1 or WP_054534391.1

2. Glucan hydrolysis by beta-1,4- and beta-1,3 glucosidase
   5 H2O + Beta-1,3/1,4-glucan (Barley, n=6, Glc beta1->3,4 Glc) → 6 D-Glucose  (cytosol)
   Genes: WP_054532557.1 or WP_054534391.1

3. Glucan hydrolysis by beta-1,4- and beta-1,3 glucosidase
   249 H2O + Beta-1,3/1,4-glucan (Barley, n=1500, Glc beta1->3,4 Glc) → 250 Beta-1,3/1,4-glucan (Barley, n=6, Glc beta1->3,4 Glc)  (extracellular space)
   Genes: WP_054533872.1

4. Glucan hydrolysis by beta-1,4- and beta-1,3 glucosidase
   309 H2O + Beta-1,3/1,4-glucan (Barley, n=1500, Glc beta1->3,4 Glc) → 180 Beta-1,3/1,4-glucan (Barley, n=4, Glc beta1->3,4 Glc) + 130 Beta-1,3/1,4-glucan (Barley, n=6, Glc beta1->3,4 Glc)  (extracellular space)
   Genes: WP_054533872.1

5. Glucan hydrolysis by beta-1,4- and beta-1,3 glucosidase
   374 H2O + Beta-1,3/1,4-glucan (Barley, n=1500, Glc beta1->3,4 Glc) → 375 Beta-1,3/1,4-glucan (Barley, n=4, Glc beta1->3,4 Glc)  (extracellular space)
   Genes: WP_054533872.1

Genes: WP_054532557.1, WP_054534391.1, WP_054533872.1

Subsystem: Glucan Metabolism